Pathway: Glycosylphosphatidylinositol (GPI)-anchor biosynthesis - Plasmodium coatneyi
KEGG pathway pcot00563
Organism: Plasmodium coatneyi (Eukaryotes > Protists > Alveolates > Apicomplexans)
The steps and any description are KEGG's general ones. This genome's genes are matched to them by orthology.
Class: Metabolism > Glycan biosynthesis and metabolism

Cell surface proteins can be attached to the cell membrane via the glycolipid structure called glycosylphosphatidylinositol (GPI) anchor. Hundreds of GPI-anchored proteins have been identified in many eukaryotes ranging from protozoa and fungi to mammals. All protein-linked GPI anchors share a common core structure, characterized by the substructure Man (a1-4) GlcN (a1-6) myo-inositol-1P-lipid. Biosynthesis of GPI anchors proceeds in three stages: (i) preassembly of a GPI precursor in the ER membrane, (ii) attachment of the GPI to the C-terminus of a newly synthesized protein in the lumen of the ER, and (iii) lipid remodeling and/or carbohydrate side-chain modifications in the ER and the Golgi. Defects of GPI anchor biosynthesis gene result in a genetic disorder, paroxysmal nocturnal hemoglobinuria.

## Reactions
- 1-Phosphatidyl-D-myo-inositol => (GlcNAc)1 (Ino-P)1. UDP-N-acetyl-D-glucosamine + 1-Phosphatidyl-D-myo-inositol <=> UDP + G00143 (R05916, EC 2.4.1.198). Catalysed by phosphatidylinositol N-acetylglucosaminyltransferase subunit A: PCOAH_00013800; phosphatidylinositol N-acetylglucosaminyltransferase subunit C: PCOAH_00018100; phosphatidylinositol N-acetylglucosaminyltransferase subunit Q: PCOAH_00034940; phosphatidylinositol N-acetylglucosaminyltransferase subunit P: PCOAH_00015540.
- (GlcNAc)1 (Ino-P)1 => (GlcN)1 (Ino-P)1. G00143 + H2O <=> G00144 + Acetate (R05917, EC 3.5.1.89). Catalysed by N-acetylglucosaminylphosphatidylinositol deacetylase: PCOAH_00034370.
- (GlcN)1 (Ino(acyl)-P)1 => (GlcN)1 (Ino(acyl)-P)1 (Man)1. Dolichyl phosphate D-mannose + G00145 <=> Dolichyl phosphate + G00146 (R05919, EC 2.4.1.-). Catalysed by GPI mannosyltransferase 1 subunit M: PCOAH_00007390.
- (GlcN)1 (Ino(acyl)-P)1 (Man)1 <=> (GlcN)1 (Ino(acyl)-P)1 (Man)2. G00146 + Dolichyl phosphate D-mannose <=> G13128 + Dolichyl phosphate (R12350, EC 2.4.1.-). Catalysed by GPI mannosyltransferase 2: PCOAH_00051980.
- (GlcN)1 (Ino(acyl)-P)1 (Man)2 (EtN)1 (P)1 => (GlcN)1 (Ino(acyl)-P)1 (Man)3 (EtN)1 (P)1. Dolichyl phosphate D-mannose + G00148 <=> Dolichyl phosphate + G00149 (R05922, EC 2.4.1.-). Catalysed by GPI mannosyltransferase 3: PCOAH_00041730.

## Other genes on the map
- PCOAH_00025370: Uncharacterized protein [K05292]
- PCOAH_00042780: Uncharacterized protein [K05293]
